Organism: Aquibium oceanicum. Proteins placed by automatic annotation (unreviewed entries).

Sub-pathway: glycolate from 2-phosphoglycolate
Step 1 of 1: phosphoglycolate phosphatase (EC 3.1.3.18). Genes: BSQ44_14455 (A0A1L3SSX5)
  2-phosphoglycolate + H2O = glycolate + phosphate [RHEA:14369]

Pathway: glycolate biosynthesis (organic acid metabolism) in Aquibium oceanicum.
